Organism: Mus musculus
Source: Rat Genome Database disease ontology annotations
Evidence codes: ISO sequence orthology

Genes annotated directly (5):
- Bmp4 (bone morphogenetic protein 4): ISO PMID:22752548
- Mmp9 (matrix metallopeptidase 9): ISO PMID:22459050
- Mtor (mechanistic target of rapamycin kinase): ISO from CTD; ISO from OMIM; ISO from ClinVar PMID:17360675
- Tsc1 (TSC complex subunit 1): ISO from OMIM; ISO from ClinVar PMID:10227394; ISO from CTD PMID:12112044
- Tsc2 (TSC complex subunit 2): ISO from OMIM; ISO from ClinVar PMID:10205261; ISO from CTD PMID:28215400

Further genes annotated to more specific terms (1):
Depdc5

Disease: Focal Cortical Dysplasia of Taylor
Identifier: DOID:9008426
Synonyms: CDT; Cortical dysplasia of Taylor; FCDT; FCORD2; Focal cortical dysplasia, type 2; Focal Cortical Dysplasia, Type II
Parent terms: is a epilepsy; is a Malformations of Cortical Development, Group I
Child terms with annotated genes: Focal Cortical Dysplasia of Taylor, Type IIB (1)
